Carbohydrate-active enzymes of one genome, by CAZy family (locus or protein name [GenBank protein]).
Glycoside Hydrolases (GH) in 5 proteins; Carbohydrate Esterases (CE) in 1 proteins; Carbohydrate-Binding Modules (CBM) in 1 proteins

GH13
  RRG37_03220 [WQQ06840.2]
  RRG37_03170 [WQQ06830.2]
  RRG37_03670 [WQQ06926.2]
GH65
  RRG37_03165 [WQQ06829.2]
CE9
  RRG37_03455 [WQQ06885.2]
CBM48+GH13
  RRG37_03175 [WQQ06831.2]

This is Mycoplasmopsis felis 11534.